MapMan bin: External stimuli response > pathogen > defense mechanisms > WRKY33-dependent plant immunity > transcription factor (WRKY33)
Species: Sequoiadendron giganteum
Database: MapMan bin assignment (PLAZA 5.0)
Identifier: 26.9.3.3.1
Parent bin: External stimuli response > pathogen > defense mechanisms > WRKY33-dependent plant immunity

Genes assigned to this bin (2):
- SEGI_07340
- SEGI_32158
